Organism: Homo sapiens

Components:
- ESPN (Espin, UniProt B1AK53)
- SIRT5 (NAD-dependent protein deacylase sirtuin-5, mitochondrial, UniProt Q9NXA8)
- BAIAP2L1 (BAR/IMD domain-containing adapter protein 2-like 1, UniProt Q9UHR4)

hu.MAP: huMAP3_10346.1
Evidence: machine learning method evidence used in automatic assertion (ECO:0008004)

Complex: Predicted complex BAIAP2L1-ESPN-SIRT5
Complex Portal accession: CPX-12421